Organism: Microbacterium radiodurans. Proteins placed by automatic annotation (unreviewed entries).

Sub-pathway: S-adenosyl-L-methionine from L-methionine
Step 1 of 1: methionine adenosyltransferase (EC 2.5.1.6). Genes: metK (F6B42_06865, A0A5J5IQY4)
  L-methionine + ATP + H2O = S-adenosyl-L-methionine + phosphate + diphosphate [RHEA:21080]

Pathway: S-adenosyl-L-methionine biosynthesis (amino-acid biosynthesis) in Microbacterium radiodurans.
